Protein biosynthesis > ribosome biogenesis > large ribosomal subunit (LSU) > LSU proteome > component RPL27
Vanilla planifolia, MapMan bin assignment (PLAZA 5.0)

Identifier: 17.1.2.1.27
Parent bin: Protein biosynthesis > ribosome biogenesis > large ribosomal subunit (LSU) > LSU proteome

Genes assigned to this bin (2):
- HPP92_023899
- HPP92_002916
